Tetrahydrofolate interconversion in Aquipluma nitroreducens

Class: One-carbon metabolism. Proteins placed by automatic annotation (unreviewed entries).

Member: glycine hydroxymethyltransferase (EC 2.1.2.1). Genes: glyA (AQPE_5006, A0A5K7SGR3)
  (6R)-5,10-methylene-5,6,7,8-tetrahydrofolate + glycine + H2O = (6S)-5,6,7,8-tetrahydrofolate + L-serine [RHEA:15481]
Member: methylenetetrahydrofolate reductase (NADH) (EC 1.5.1.54); methylenetetrahydrofolate reductase [NAD(P)H] (EC 1.5.1.20). Genes: AQPE_1940 (A0A5K7S8A4)
  (6S)-5-methyl-5,6,7,8-tetrahydrofolate + NAD(+) = (6R)-5,10-methylene-5,6,7,8-tetrahydrofolate + NADH + H(+) [RHEA:19821]
Member: methenyltetrahydrofolate cyclohydrolase (EC 3.5.4.9); methylenetetrahydrofolate dehydrogenase (NADP(+)) (EC 1.5.1.5). Genes: folD (AQPE_5036, A0A5K7SGU6)
  (6R)-5,10-methenyltetrahydrofolate + H2O = (6R)-10-formyltetrahydrofolate + H(+) [RHEA:23700]
  (6R)-5,10-methylene-5,6,7,8-tetrahydrofolate + NADP(+) = (6R)-5,10-methenyltetrahydrofolate + NADPH [RHEA:22812]
